GDP-L-fucose biosynthesis via de novo pathway in Pontibacter arcticus

Class: Nucleotide-sugar biosynthesis. Proteins placed by automatic annotation (unreviewed entries).

Sub-pathway: GDP-L-fucose from GDP-alpha-D-mannose
Step 2 of 2: GDP-L-fucose synthase (EC 1.1.1.271). Genes: fcl (DP923_08810, A0A364RGQ4)
  GDP-beta-L-fucose + NADP(+) = GDP-4-dehydro-alpha-D-rhamnose + NADPH + H(+) [RHEA:18885]
